EMBL GEMs Prochlorothrix hollandica PCC 9006 CALU 1027: Alternate Carbon Metabolism
Organism: Prochlorothrix hollandica PCC 9006 CALU 1027
47 reactions and 42 genes.
The model file names no subsystems; reactions are grouped by the subsystem or pathway that their identifiers have in BiGG, VMH, KEGG or MetaCyc, so a group may be only a fragment of its pathway.

1. Arabinose-5-phosphate isomerase (A5PISO), EC 5.3.1.13
   D-Ribulose 5-phosphate <-> D-Arabinose 5-phosphate  (cytosol)
   Genes: WP_081599231.1

2. Acetate-CoA ligase (ADP-forming) (ACCOAL), EC 6.2.1.13
   ATP + CoA + Propionate (n-C3:0) -> ADP + Phosphate + Propanoyl-CoA  (cytosol)

3. Pyruvate synthase (POR3b)
   2-Oxobutanoate + CoA + Ferredoxin (oxidized form 4:2) <-> CO2 + H+ + Propanoyl-CoA + Ferredoxin (reduced form 4:2)  (cytosol)

4. N-acetylmuramate 6-phosphate hydrolase (ACM6PH), EC 4.2.1.126
   N-acetylmuramate 6-phosphate + H2O -> N-Acetyl-D-glucosamine 6-phosphate + D-Lactate  (cytosol)
   Genes: WP_017712678.1

5. N-acetylglucosamine-6-phosphate deacetylase (AGDC), EC 3.5.1.25
   N-Acetyl-D-glucosamine 6-phosphate + H2O -> Acetate + D-Glucosamine 6-phosphate  (cytosol)
   Genes: WP_017711524.1

6. N-acetylmannosamine 6-phosphate epimerase (AMANAPEr), EC 5.1.3.9
   N-Acetyl-D-mannosamine 6-phosphate <-> N-Acetyl-D-glucosamine 6-phosphate  (cytosol)
   Genes: WP_017713143.1

7. Alcohol dehydrogenase (glycerol) (ALCD19), EC 1.1.1.72
   D-Glyceraldehyde + H+ + NADH <-> Glycerol + NAD+  (cytosol)
   Genes: WP_017714573.1

8. Glycerol dehydrogenase (GLYCDx), EC 1.1.1.6
   Glycerol + NAD+ -> Dihydroxyacetone + H+ + NADH  (cytosol)
   Genes: WP_017713221.1

9. Allantoate amidohydrolase (ALLTAMH), EC 3.5.3.9
   Allantoate + 2 H+ + 2 H2O -> CO2 + 2 Ammonium + (-)-Ureidoglycolate  (cytosol)

10. N-acetyl-D-mannosamine kinase (AMANK), EC 2.7.1.60
   N-Acetyl-D-mannosamine + ATP -> N-Acetyl-D-mannosamine 6-phosphate + ADP + H+  (cytosol)

11. L-fucose isomerase (ARABDI), EC 5.3.1.3
   D Arabinose <-> D-Ribulose  (cytosol)
   Genes: WP_017714649.1

12. Arginine deiminase (ARGDr), EC 3.5.3.6
   L-Arginine + H2O -> L-Citrulline + Ammonium  (cytosol)
   Genes: WP_026099751.1

13. 3,5-cyclic-nucleotide phosphodiesterase (CDGUNPD)
   H2O + Cyclic diguanosine monophosphate -> H+ + 5-Phosphoguanylyl(3->5)guanosine  (cytosol)
   Genes: WP_016923294.1 or WP_017711003.1 or WP_017711402.1 or WP_017711801.1 or WP_017712778.1 or WP_081599251.1

14. Cytidine hydrolase (CYTDH), EC 3.2.2.8
   Cytidine + H2O -> Cytosine + D-Ribose  (cytosol)
   Genes: WP_017713461.1

15. Ribokinase (RBK), EC 2.7.1.15
   ATP + D-Ribose -> ADP + H+ + Alpha-D-Ribose 5-phosphate  (cytosol)
   Genes: WP_026099586.1

16. Phosphopentomutase (PPM), EC 5.4.2, 5.4.2.2, 5.4.2.7
   Alpha-D-Ribose 1-phosphate <-> Alpha-D-Ribose 5-phosphate  (cytosol)
   Genes: WP_017713487.1 or WP_026099786.1

17. Deoxyribokinase (DRBK), EC 2.7.1.15
   ATP + Deoxyribose -> 2-Deoxy-D-ribose 5-phosphate + ADP + H+  (cytosol)

18. Deoxyribose-phosphate aldolase (DRPA), EC 4.1.2.4
   2-Deoxy-D-ribose 5-phosphate -> Acetaldehyde + Glyceraldehyde 3-phosphate  (cytosol)
   Genes: WP_017710851.1

19. Aldehyde dehydrogenase (acetaldehyde, NAD) (ALDD2x), EC 1.2.1.5
   Acetaldehyde + H2O + NAD+ -> Acetate + 2 H+ + NADH  (cytosol)
   Genes: WP_017711233.1

20. Tagatose-bisphosphate aldolase (TGBPA), EC 4.1.2.40
   D-Tagatose 1,6-biphosphate <-> Dihydroxyacetone phosphate + Glyceraldehyde 3-phosphate  (cytosol)

21. D-galactose 1-phosphatase (GAL1PPpp), EC 3.1.3.94
   Alpha-D-Galactose 1-phosphate + H2O -> D-Galactose + Phosphate  (periplasm)
   Genes: WP_017713798.1

22. A-galactosidase (melibiose) (GALS3), EC 3.2.1.22
   H2O + Melibiose -> D-Galactose + D-Glucose  (cytosol)
   Genes: WP_017712348.1

23. Galactokinase (GALKr), EC 2.7.1.6
   ATP + D-Galactose <-> ADP + Alpha-D-Galactose 1-phosphate + H+  (cytosol)

24. UDPglucose--hexose-1-phosphate uridylyltransferase (UGLT), EC 2.7.7.12
   Alpha-D-Galactose 1-phosphate + UDPglucose <-> D-Glucose 1-phosphate + UDPgalactose  (cytosol)

25. Phosphoglucomutase (PGMT), EC 5.4.2.5
   D-Glucose 1-phosphate <-> D-Glucose 6-phosphate  (cytosol)
   Genes: WP_017711558.1 or WP_017712075.1 or WP_017713487.1 or WP_017713856.1

26. UDPglucose 4-epimerase (UDPG4E), EC 5.1.3.2
   UDPglucose <-> UDPgalactose  (cytosol)
   Genes: WP_017711643.1 or WP_017712532.1 or WP_044076972.1 or WP_081599305.1

27. Galactitol-1-phosphate dehydrogenase (GLTPD), EC 1.1.1.251, 1.1.1.
   Galactitol 1-phosphate + NAD+ <-> H+ + NADH + D-Tagatose 6-phosphate  (cytosol)

28. Phosphofructokinase (PFK_2), EC 2.7.1.56
   ATP + D-Tagatose 6-phosphate -> ADP + H+ + D-Tagatose 1,6-biphosphate  (cytosol)
   Genes: WP_017711045.1

29. Hexokinase (D-fructose:ATP) (HEX7), EC 2.7.1.4
   ATP + D-Fructose -> ADP + D-Fructose 6-phosphate + H+  (cytosol)
   Genes: WP_017712452.1

30. Mannose-6-phosphate isomerase (MAN6PI), EC 5.3.1.8
   D-Mannose 6-phosphate <-> D-Fructose 6-phosphate  (cytosol)
   Genes: WP_017712878.1 or WP_026099744.1 or WP_044076239.1

31. Hydroxypyruvate reductase (NADH) (HPYRRx), EC 1.1.1.81
   H+ + Hydroxypyruvate + NADH -> (R)-Glycerate + NAD+  (cytosol)
   Genes: WP_017714487.1

32. Tartronate semialdehyde reductase (TRSARr), EC 1.1.1.60
   2-Hydroxy-3-oxopropanoate + H+ + NADH <-> (R)-Glycerate + NAD+  (cytosol)
   Genes: WP_017713577.1

33. Ketoinositol reductase (INOSR)
   Myo-Inositol + NADP+ <-> H+ + NADPH + 2-Inosose  (cytosol)

34. Lactaldehyde dehydrogenase (LCADi), EC 1.2.1.22
   H2O + L-Lactaldehyde + NAD+ -> 2 H+ + L-Lactate + NADH  (cytosol)
   Genes: WP_017714573.1

35. Lacaldehyde reductase (S-propane-1,2-diol forming) (LCARS), EC 1.1.1.77
   H+ + L-Lactaldehyde + NADH <-> (S)-Propane-1,2-diol + NAD+  (cytosol)
   Genes: WP_017711233.1

36. Phosphoglycolate phosphatase (PGLYCP), EC 3.1.3.18
   2-Phosphoglycolate + H2O -> Glycolate + Phosphate  (cytosol)
   Genes: WP_016923196.1 or WP_017711558.1 or WP_017711697.1 or WP_081599183.1

37. Phosphomannomutase (PMANM), EC 5.4.2.8
   D-Mannose 1-phosphate <-> D-Mannose 6-phosphate  (cytosol)
   Genes: WP_017711275.1 or WP_017713061.1

38. Uridine hydrolase (URIH), EC 3.2.2.3
   H2O + Uridine -> D-Ribose + Uracil  (cytosol)
   Genes: WP_017713461.1

39. Amylomaltase (maltotriose) (AMALT1), EC 2.4.1.25
   Maltose + Maltotriose -> D-Glucose + Maltotetraose  (cytosol)
   Genes: WP_017711192.1

40. Amylomaltase (maltotetraose) (AMALT2), EC 2.4.1.25
   Maltose + Maltotetraose -> D-Glucose + Maltopentaose  (cytosol)
   Genes: WP_017711192.1

41. Amylomaltase (maltopentaose) (AMALT3), EC 2.4.1.25
   Maltose + Maltopentaose -> D-Glucose + Maltohexaose  (cytosol)
   Genes: WP_017711192.1

42. Amylomaltase (maltohexaose) (AMALT4), EC 2.4.1.25
   Maltose + Maltohexaose -> D-Glucose + Maltoheptaose  (cytosol)
   Genes: WP_017711192.1

43. Maltodextrin glucosidase (maltoheptaose) (MLTG5), EC 3.2.1.20
   H2O + Maltoheptaose -> D-Glucose + Maltohexaose  (cytosol)
   Genes: WP_017712348.1

44. Maltodextrin glucosidase (maltohexaose) (MLTG4), EC 3.2.1.20
   H2O + Maltohexaose -> D-Glucose + Maltopentaose  (cytosol)
   Genes: WP_017712348.1

45. Maltodextrin glucosidase (maltopentaose) (MLTG3), EC 3.2.1.74
   H2O + Maltopentaose -> D-Glucose + Maltotetraose  (cytosol)
   Genes: WP_017712348.1

46. Maltodextrin glucosidase (maltotetraose) (MLTG2)
   H2O + Maltotetraose -> D-Glucose + Maltotriose  (cytosol)
   Genes: WP_017712348.1

47. Maltodextrin glucosidase (maltotriose) (MLTG1), EC 3.2.1.20
   H2O + Maltotriose -> D-Glucose + Maltose  (cytosol)
   Genes: WP_017712348.1